Organism: Ananas comosus
Source: MapMan bin assignment (PLAZA 5.0)

Carboxyltransferase subunit alpha (3):
Aco022793, Aco010273, LOC109727313

Carboxyltransferase subunit beta (1):
Aco021883

BC-BCCP-BADC subcomplex (6):
Aco004541, LOC109706507, LOC109724503, Aco003874, LOC109706767, Aco005822

MapMan bin: Lipid metabolism > fatty acid biosynthesis > acetyl-CoA carboxylation > polymeric acetyl-CoA carboxylase complex
Identifier: 5.1.3.2
Parent bin: Lipid metabolism > fatty acid biosynthesis > acetyl-CoA carboxylation
Child terms with annotated genes: Lipid metabolism > fatty acid biosynthesis > acetyl-CoA carboxylation > polymeric acetyl-CoA carboxylase complex > carboxyltransferase subunit alpha (3); Lipid metabolism > fatty acid biosynthesis > acetyl-CoA carboxylation > polymeric acetyl-CoA carboxylase complex > carboxyltransferase subunit beta (1); Lipid metabolism > fatty acid biosynthesis > acetyl-CoA carboxylation > polymeric acetyl-CoA carboxylase complex > BC-BCCP-BADC subcomplex (6)
